Ascorbate and aldarate metabolism - Paramuribaculum intestinale
KEGG pathway pii00053
Organism: Paramuribaculum intestinale (Prokaryotes > Bacteria > Bacteroidota > Paramuribaculum)
Genes are placed on KEGG's reference pathway by orthology. The organism may not use every step.
Only part of this genome's gene assignments is listed here.
Class: Metabolism > Carbohydrate metabolism

Reactions
UDP-glucose => UDP-glucuronate. UDP-glucose + H2O + 2 NAD+ <=> UDP-glucuronate + 2 NADH + 2 H+ (R00286, EC 1.1.1.22). Catalysed by UDPglucose 6-dehydrogenase: NF347_00835.
